UDP-N-acetyl-alpha-D-glucosamine biosynthesis in Enterococcus canis

Class: Nucleotide-sugar biosynthesis. Proteins placed by automatic annotation (unreviewed entries).

Sub-pathway: UDP-N-acetyl-alpha-D-glucosamine from N-acetyl-alpha-D-glucosamine 1-phosphate
Step 1 of 1: UDP-N-acetylglucosamine diphosphorylase (EC 2.7.7.23); glucosamine-1-phosphate N-acetyltransferase (EC 2.3.1.157). Genes: glmU (RU97_GL002143, A0A1L8RE62)
  N-acetyl-alpha-D-glucosamine 1-phosphate + UTP + H(+) = UDP-N-acetyl-alpha-D-glucosamine + diphosphate [RHEA:13509]
  alpha-D-glucosamine 1-phosphate + acetyl-CoA = N-acetyl-alpha-D-glucosamine 1-phosphate + CoA + H(+) [RHEA:13725]
